A KEGG organism pathway
Organism: Chrysemys picta (western painted turtle) (Eukaryotes > Animals > Reptiles > Testudines)
Projected from a reference pathway through KEGG orthologs, so not all of it need apply to this organism.

Reaction sequence 1
1. D-Fructose 6-phosphate => D-Glucosamine 6-phosphate. L-Glutamine + D-Fructose 6-phosphate <=> L-Glutamate + D-Glucosamine 6-phosphate (R00768, EC 2.6.1.16). Catalysed by glutamine---fructose-6-phosphate transaminase (isomerizing): GFPT1 (101936574), GFPT2 (101952153).
2. D-Glucosamine 6-phosphate => N-Acetyl-D-glucosamine 6-phosphate. Acetyl-CoA + D-Glucosamine 6-phosphate <=> CoA + N-Acetyl-D-glucosamine 6-phosphate (R02058, EC 2.3.1.4). Catalysed by glucosamine-phosphate N-acetyltransferase: GNPNAT1 (101951585).
3. N-Acetyl-D-glucosamine 6-phosphate <=> N-Acetyl-alpha-D-glucosamine 1-phosphate (R08193, EC 5.4.2.3). Catalysed by phosphoacetylglucosamine mutase: PGM3 (101941118).
4. N-Acetyl-alpha-D-glucosamine 1-phosphate => UDP-N-acetyl-alpha-D-glucosamine. UTP + N-Acetyl-alpha-D-glucosamine 1-phosphate <=> Diphosphate + UDP-N-acetyl-alpha-D-glucosamine (R00416, EC 2.7.7.23). Catalysed by UDP-N-acetylglucosamine/UDP-N-acetylgalactosamine diphosphorylase: UAP1 (101930917), UAP1L1 (101947393).

Reaction sequence 2
1. alpha-D-Glucose => alpha-D-Glucose 6-phosphate. ATP + alpha-D-Glucose <=> ADP + alpha-D-Glucose 6-phosphate (R01786, EC 2.7.1.1, 2.7.1.2). Catalysed by hexokinase: HK1 (101931154), HKDC1 (101931432), 101943345, HK3 (101948904); glucokinase: GCK (101935155).
2. alpha-D-Glucose 6-phosphate <=> D-Glucose 1-phosphate. D-Glucose 1-phosphate <=> alpha-D-Glucose 6-phosphate (R00959, EC 5.4.2.2). Catalysed by phosphoglucomutase: PGM1 (101947993); phosphoglucomutase / phosphopentomutase: PGM2 (101935506).
3. D-Glucose 1-phosphate <=> UDP-glucose. UTP + D-Glucose 1-phosphate <=> Diphosphate + UDP-glucose (R00289, EC 2.7.7.9). Catalysed by UTP--glucose-1-phosphate uridylyltransferase: UGP2 (101948455).

Reaction sequence 3
1. D-Mannose => D-Mannose 6-phosphate. ATP + D-Mannose <=> ADP + D-Mannose 6-phosphate (R01326, EC 2.7.1.1). Catalysed by hexokinase: HK1, HKDC1, 101943345, HK3.
2. D-Mannose 6-phosphate <=> D-Mannose 1-phosphate (R01818, EC 5.4.2.8). Catalysed by phosphomannomutase: PMM2 (101935371), PMM1 (101944216).
3. D-Mannose 1-phosphate <=> GDP-mannose. GTP + D-Mannose 1-phosphate <=> Diphosphate + GDP-mannose (R00885, EC 2.7.7.13). Catalysed by mannose-1-phosphate guanylyltransferase: GMPPB (101934259), GMPPA (101940669), 101943830.

Reaction sequence 4
1. alpha-D-Galactose => alpha-D-Galactose 1-phosphate. ATP + alpha-D-Galactose <=> ADP + alpha-D-Galactose 1-phosphate (R01092, EC 2.7.1.6). Catalysed by galactokinase: GALK1 (101942553).
2. alpha-D-Galactose 1-phosphate <=> UDP-alpha-D-galactose. UDP-glucose + alpha-D-Galactose 1-phosphate <=> D-Glucose 1-phosphate + UDP-alpha-D-galactose (R00955, EC 2.7.7.12). Catalysed by UDPglucose--hexose-1-phosphate uridylyltransferase: GALT (101945431).

Reaction sequence 5 (genes listed for only part of it)
1. UDP-glucose => UDP-glucuronate. UDP-glucose + H2O + 2 NAD+ <=> UDP-glucuronate + 2 NADH + 2 H+ (R00286, EC 1.1.1.22). Catalysed by UDPglucose 6-dehydrogenase: UGDH (101941904).
2. UDP-glucuronate => UDP-D-xylose. UDP-glucuronate <=> UDP-D-xylose + CO2 (R01384, EC 4.1.1.35). Catalysed by UDP-glucuronate decarboxylase: UXS1 (101951177).
3. UDP-D-xylose <=> UDP-L-arabinose. Reaction R01473. No gene is listed for this step.

Further reactions
  N-Acetyl-alpha-D-galactosamine 1-phosphate <=> UDP-N-acetyl-D-galactosamine. UTP + N-Acetyl-alpha-D-galactosamine 1-phosphate <=> Diphosphate + UDP-N-acetyl-D-galactosamine (R10183, EC 2.7.7.83). Catalysed by UDP-N-acetylglucosamine/UDP-N-acetylgalactosamine diphosphorylase: UAP1, UAP1L1.
  N-Acetyl-D-glucosamine => N-Acetyl-D-glucosamine 6-phosphate. ATP + N-Acetyl-D-glucosamine <=> ADP + N-Acetyl-D-glucosamine 6-phosphate (R01201, EC 2.7.1.59). Catalysed by N-acetylglucosamine kinase: NAGK (101952487).
  D-Fructose 6-phosphate <=> D-Mannose 6-phosphate. D-Mannose 6-phosphate <=> D-Fructose 6-phosphate (R00772, EC 5.3.1.8). Catalysed by mannose-6-phosphate isomerase: MPI (101940080).
  UDP-glucose <=> UDP-alpha-D-galactose (R00291, EC 5.1.3.2). Catalysed by UDP-glucose 4-epimerase: GALE (101939571).
  L-Fucose => L-Fucose 1-phosphate. ATP + L-Fucose <=> ADP + L-Fucose 1-phosphate (R03161, EC 2.7.1.52). Catalysed by fucokinase: FCSK (101941728).
  D-Glucosamine 6-phosphate => D-Fructose 6-phosphate. D-Glucosamine 6-phosphate + H2O <=> D-Fructose 6-phosphate + Ammonia (R00765, EC 3.5.99.6). Catalysed by glucosamine-6-phosphate deaminase: GNPDA1 (101932808), GNPDA2 (101946417).
  Chitin => N-Acetyl-D-glucosamine. Chitin + H2O <=> N-Acetyl-D-glucosamine + Chitin (R01206, EC 3.2.1.14). Catalysed by chitinase: 101940411.
  N-Acetyl-D-mannosamine => N-Acetyl-D-mannosamine 6-phosphate. ATP + N-Acetyl-D-mannosamine <=> ADP + N-Acetyl-D-mannosamine 6-phosphate (R02705, EC 2.7.1.60). Catalysed by bifunctional UDP-N-acetylglucosamine 2-epimerase / N-acetylmannosamine kinase: GNE (101938688).
  N-Acetyl-D-glucosamine 6-phosphate => D-Glucosamine 6-phosphate. N-Acetyl-D-glucosamine 6-phosphate + H2O <=> D-Glucosamine 6-phosphate + Acetate (R02059, EC 3.5.1.25). Catalysed by N-acetylglucosamine-6-phosphate deacetylase: AMDHD2 (101931947).
  D-Glucosamine => D-Glucosamine 6-phosphate. ATP + D-Glucosamine <=> ADP + D-Glucosamine 6-phosphate (R01961, EC 2.7.1.1). Catalysed by hexokinase: HK1, HKDC1, 101943345, HK3.
  Chitin => Chitobiose. Chitin + H2O <=> Chitobiose + Chitin (R02334, EC 3.2.1.14). Catalysed by chitinase: 101940411.
  Chitobiose => N-Acetyl-D-glucosamine. Chitobiose + H2O <=> 2 N-Acetyl-D-glucosamine (R00022, EC 3.2.1.52). Catalysed by hexosaminidase: HEXA (101931517), HEXB (101951939).
  alpha-D-Glucose 6-phosphate <=> beta-D-Fructose 6-phosphate (R02740, EC 5.3.1.9). Catalysed by glucose-6-phosphate isomerase: GPI (101934317).
  alpha-D-Glucose 6-phosphate <=> D-Fructose 6-phosphate (R13199, EC 5.3.1.9). Catalysed by glucose-6-phosphate isomerase: GPI.
  D-Fructose => D-Fructose 6-phosphate. ATP + D-Fructose <=> ADP + D-Fructose 6-phosphate (R00760, EC 2.7.1.1). Catalysed by hexokinase: HK1, HKDC1, 101943345, HK3.
  N-Acetyl-D-galactosamine => N-Acetyl-alpha-D-galactosamine 1-phosphate. N-Acetyl-D-galactosamine + ATP <=> N-Acetyl-alpha-D-galactosamine 1-phosphate + ADP (R08967, EC 2.7.1.157). Catalysed by N-acetylgalactosamine kinase: GALK2 (101943695).

The pathway described above: Amino sugar and nucleotide sugar metabolism - Chrysemys picta (western painted turtle)
KEGG pathway cpic00520
Class: Metabolism > Glycan biosynthesis and metabolism

Modules complete in this genome
  UDP-Glc biosynthesis, Glc => UDP-Glc (M00549)
  UDP-Gal biosynthesis, Gal => UDP-Gal (M00554)
  UDP-GlcNAc biosynthesis, eukaryotes, Fru-6P => UDP-GlcNAc (M00892)
  UDP-GlcNAc biosynthesis, GlcNAc => UDP-GlcNAc (M01003)
  GDP-Man biosynthesis, Man => GDP-Man (M01015)
  GDP-Man biosynthesis, Fru-6P => GDP-Man (M01000)
